Clusters of the STRING functional association network
Organism: Acinetobacter indicus

Mostly uncharacterized, incl. DNA-templated transcription, elongation, and Organic hydroxy compound transport: CTZ23_15220, GCA_001922645_01446, CTZ23_15200, CTZ23_05100, CTZ23_05095, CTZ23_05090, CTZ23_05085, CTZ23_05070, CTZ23_05065, CTZ23_05060, CTZ23_05055, CTZ23_05050, CTZ23_00765, CTZ23_00775, CTZ23_00780
Mixed, incl. Alpha/beta hydrolase family, and Exonuclease: CTZ23_05070, CTZ23_05065, CTZ23_05060, CTZ23_05055, CTZ23_05050
Mixed, incl. Organic hydroxy compound transport, and Integral membrane protein TerC family: CTZ23_15220, GCA_001922645_01446, CTZ23_15200, CTZ23_00765, CTZ23_00775, CTZ23_00780
Mixed, incl. Aromatic compound catabolic process, and Helix_turn_helix multiple antibiotic resistance protein: CTZ23_07530, CTZ23_07525, CTZ23_14365, GCA_001922645_01004, GCA_001922645_01005, paaZ, paaF, paaX, CTZ23_08305, CTZ23_07930, GCA_001922645_01090, GCA_001922645_01282, GCA_001922645_01283, GCA_001922645_01284, GCA_001922645_01285, GCA_001922645_01286, GCA_001922645_01287, GCA_001922645_01288, GCA_001922645_01289, GCA_001922645_01291, GCA_001922645_01292, GCA_001922645_01293, GCA_001922645_01294, GCA_001922645_01295, GCA_001922645_01296, GCA_001922645_01297, GCA_001922645_01298, GCA_001922645_01299, GCA_001922645_01300, GCA_001922645_01301, GCA_001922645_01304, GCA_001922645_01305, GCA_001922645_01306, GCA_001922645_01307, paaI, CTZ23_04930, CTZ23_06780, GCA_001922645_02122, CTZ23_07060, pcaD, pcaF, CTZ23_07085, CTZ23_07090, benE-2, CTZ23_07100, CTZ23_07105, benB, benA, catA, catC, CTZ23_07130, CTZ23_07135, CTZ23_07140, CTZ23_07145, CTZ23_03700
Mixed, incl. Beta-ketoadipate pathway, and Benzene-containing compound metabolic process: CTZ23_07930, GCA_001922645_01090, GCA_001922645_01282, GCA_001922645_01283, GCA_001922645_01284, GCA_001922645_01285, GCA_001922645_01286, GCA_001922645_01287, GCA_001922645_01288, GCA_001922645_01289, GCA_001922645_01291, GCA_001922645_01292, GCA_001922645_01293, GCA_001922645_01294, GCA_001922645_01295, GCA_001922645_01296, GCA_001922645_01297, GCA_001922645_01298, GCA_001922645_01299, GCA_001922645_01300, GCA_001922645_01301, GCA_001922645_01304, GCA_001922645_01305, GCA_001922645_01306, GCA_001922645_01307, CTZ23_04930, CTZ23_07060, pcaD, pcaF, CTZ23_07085, CTZ23_07090, benE-2, CTZ23_07100, CTZ23_07105, benB, benA, catA, catC, CTZ23_07130, CTZ23_07135, CTZ23_07140, CTZ23_07145, CTZ23_03700
Beta-ketoadipate pathway, and Benzoate metabolic process: GCA_001922645_01296, GCA_001922645_01297, GCA_001922645_01298, GCA_001922645_01299, GCA_001922645_01300, GCA_001922645_01301, GCA_001922645_01305, GCA_001922645_01306, CTZ23_04930, pcaD, pcaF, CTZ23_07085, CTZ23_07090, benE-2, CTZ23_07100, CTZ23_07105, benB, benA, catA, catC, CTZ23_07130, CTZ23_07135, CTZ23_07140, CTZ23_07145
Mixed, incl. Benzoate degradation, and Benzoate metabolic process: pcaF, CTZ23_07085, CTZ23_07090, benE-2, CTZ23_07100, CTZ23_07105, benB, benA, catA, catC, CTZ23_07130, CTZ23_07135
Fluorobenzoate degradation, and Benzoate metabolic process: CTZ23_07100, CTZ23_07105, benB, benA, catA, catC, CTZ23_07130
Beta-ketoadipate pathway, and Carboxymuconolactone decarboxylase family: GCA_001922645_01296, GCA_001922645_01297, GCA_001922645_01298, GCA_001922645_01299, GCA_001922645_01300, GCA_001922645_01301, GCA_001922645_01305, GCA_001922645_01306, CTZ23_04930, pcaD
Mixed, incl. RNA capping, and rRNA (uridine) methyltransferase activity: CTZ23_10700, CTZ23_10715, ftsH, rlmE, yhbY, CTZ23_10735
Protocatechuate 3,4-dioxygenase activity, and Intramolecular lyase activity: GCA_001922645_01296, GCA_001922645_01297, GCA_001922645_01298, GCA_001922645_01299, GCA_001922645_01300
Mixed, incl. Helix_turn_helix multiple antibiotic resistance protein, and Rieske [2Fe-2S] domain: CTZ23_07930, GCA_001922645_01090, GCA_001922645_01282, GCA_001922645_01283, GCA_001922645_01284, GCA_001922645_01285, GCA_001922645_01286, GCA_001922645_01287, GCA_001922645_01288, GCA_001922645_01289, GCA_001922645_01291, GCA_001922645_01292, GCA_001922645_01293, GCA_001922645_01294, GCA_001922645_01295, GCA_001922645_01304, GCA_001922645_01307, CTZ23_07060, CTZ23_03700
Mixed, incl. Helix_turn_helix isocitrate lyase regulation, and Benzaldehyde dehydrogenase (NAD+) activity: GCA_001922645_01090, GCA_001922645_01284, GCA_001922645_01285, GCA_001922645_01286, GCA_001922645_01287, GCA_001922645_01288, GCA_001922645_01289, GCA_001922645_01291, GCA_001922645_01292, GCA_001922645_01293, GCA_001922645_01304, GCA_001922645_01307, CTZ23_03700
Mixed, incl. Benzaldehyde dehydrogenase (NAD+) activity, and enoyl-CoA hydratase activity: GCA_001922645_01287, GCA_001922645_01288, GCA_001922645_01289, GCA_001922645_01291, GCA_001922645_01292, GCA_001922645_01293
Rieske [2Fe-2S] domain, and Helix_turn_helix multiple antibiotic resistance protein: CTZ23_07930, GCA_001922645_01282, GCA_001922645_01283, GCA_001922645_01294, GCA_001922645_01295, CTZ23_07060
Mixed, incl. Phenylacetate catabolic process, and Amidase: CTZ23_07530, CTZ23_07525, CTZ23_14365, GCA_001922645_01004, GCA_001922645_01005, paaZ, paaF, paaX, CTZ23_08305, paaI, CTZ23_06780, GCA_001922645_02122
Phenylacetate catabolic process, and Amidase: CTZ23_07530, paaZ, paaF, paaX, CTZ23_08305, paaI
Mixed, incl. Vitamin transport, and Uncharacterized protein conserved in bacteria (DUF2147): CTZ23_14365, GCA_001922645_01004, GCA_001922645_01005, CTZ23_06780, GCA_001922645_02122
Mixed, incl. 3-phenylpropionate metabolic process, and Methane/Phenol/Toluene Hydroxylase: CTZ23_08235, GCA_001922645_01524, GCA_001922645_01525, GCA_001922645_01526, GCA_001922645_01527, GCA_001922645_01528, GCA_001922645_01529, CTZ23_04165, GCA_001922645_02385, GCA_001922645_02679, GCA_001922645_02680, GCA_001922645_02681, GCA_001922645_02683, GCA_001922645_02686, GCA_001922645_02687, GCA_001922645_02688, GCA_001922645_02689, GCA_001922645_02690, GCA_001922645_02691, GCA_001922645_02692, CTZ23_13270
Mixed, incl. 3-phenylpropionate metabolic process, and Methane/Phenol/Toluene Hydroxylase: GCA_001922645_01524, GCA_001922645_01525, GCA_001922645_01526, GCA_001922645_01527, GCA_001922645_01528, GCA_001922645_01529, GCA_001922645_02679, GCA_001922645_02680, GCA_001922645_02681, GCA_001922645_02683, GCA_001922645_02686, GCA_001922645_02687, GCA_001922645_02688, GCA_001922645_02689, GCA_001922645_02690, GCA_001922645_02691
Mixed, incl. Methane/Phenol/Toluene Hydroxylase, and HMGL-like: GCA_001922645_01524, GCA_001922645_01525, GCA_001922645_01526, GCA_001922645_01527, GCA_001922645_01528, GCA_001922645_01529, GCA_001922645_02679, GCA_001922645_02680, GCA_001922645_02681, GCA_001922645_02683
Mixed, incl. Methane/Phenol/Toluene Hydroxylase: GCA_001922645_01524, GCA_001922645_01525, GCA_001922645_01526, GCA_001922645_01527, GCA_001922645_01528
3-phenylpropionate metabolic process, and Nitrite reductase activity: GCA_001922645_02686, GCA_001922645_02687, GCA_001922645_02688, GCA_001922645_02689, GCA_001922645_02690
Homologous recombination, and DNA repair: uvrC, ruvX, CTZ23_13730, recN, recC, recB, recD, rnhA, ruvB, ruvA, uvrB, CTZ23_14160, CTZ23_14215, mutM, ruvC, CTZ23_08185, CTZ23_08180, mutL, CTZ23_08060, recA, recX, recF, CTZ23_00010, dnaA, dprA, dnaX, dnaB, CTZ23_05740, mutS, CTZ23_10100, CTZ23_10070, hda, CTZ23_12775, CTZ23_12780, radA, dnaG, topA, recJ, uvrA, ssb, holA, polA, CTZ23_01860, recG, CTZ23_01870
FAD binding domain, and Glycerolipid catabolic process: GCA_001922645_02287, GCA_001922645_02288, GCA_001922645_02289, CTZ23_10260, GCA_001922645_02521
Homologous recombination, and DNA repair: uvrC, ruvX, CTZ23_13730, recN, rnhA, ruvB, ruvA, uvrB, CTZ23_14160, CTZ23_14215, mutM, ruvC, mutL, CTZ23_08060, recA, recX, recF, CTZ23_00010, dnaA, dprA, dnaX, dnaB, CTZ23_05740, mutS, CTZ23_10100, CTZ23_10070, hda, CTZ23_12775, CTZ23_12780, radA, dnaG, topA, recJ, uvrA, ssb, holA, polA, CTZ23_01860, recG, CTZ23_01870
Homologous recombination, and DNA repair: uvrC, ruvX, CTZ23_13730, recN, rnhA, ruvB, ruvA, uvrB, CTZ23_14160, mutM, ruvC, mutL, CTZ23_08060, recA, recX, recF, CTZ23_00010, dnaA, dnaX, dnaB, CTZ23_05740, mutS, CTZ23_10070, hda, radA, dnaG, topA, recJ, uvrA, ssb, holA, polA
Mixed, incl. Nitrotoluene metabolic process, and Aldehyde-lyase activity: GCA_001922645_01037, hpaI, CTZ23_06240, CTZ23_06235, GCA_001922645_01748, yaaA, CTZ23_05260
Mixed, incl. CBS domain, and SEC-C motif: CTZ23_14400, CTZ23_14405, CTZ23_14410, CTZ23_14415, CTZ23_14420
DNA replication, and SOS response: uvrC, rnhA, ruvB, ruvA, uvrB, CTZ23_14160, mutM, ruvC, mutL, CTZ23_08060, recA, recX, CTZ23_00010, dnaX, dnaB, CTZ23_05740, mutS, radA, dnaG, topA, recJ, uvrA, ssb, holA, polA
DNA repair: uvrC, ruvB, ruvA, uvrB, mutM, ruvC, mutL, recA, recX, mutS, radA, uvrA, polA
Mixed, incl. DNA integration, and Thioesterase domain: CTZ23_10175, xerC, CTZ23_10185, CTZ23_10200, CTZ23_10205
Mixed, incl. Nickel cation binding, and Purine nucleobase metabolic process: GCA_001922645_00349, ureE, ureF, ureG, CTZ23_04490, GCA_001922645_00506, mscL, typA, CTZ23_03515, rsmC, CTZ23_03505, CTZ23_00450, urtA, urtB, urtC, urtD, urtE, CTZ23_00495, alc, hpxO, CTZ23_00510, CTZ23_00515, uraH, uraD, puuE, ureC, ureB, ureA, ureD
Nickel cation binding, and Branched-chain amino acid transport system / permease component: ureE, ureF, ureG, CTZ23_00450, urtA, urtB, urtC, urtD, urtE, ureC, ureB, ureA, ureD
Nickel cation binding: ureE, ureF, ureG, ureC, ureB, ureA
DNA excision, and DNA recombination and repair protein RecA-like, ATP-binding domain: uvrC, uvrB, recA, recX, radA, uvrA
Branched-chain amino acid transport system / permease component, and Branched-chain amino acid transmembrane transporter activity: urtA, urtB, urtC, urtD, urtE
Mixed, incl. Allantoin metabolic process, and Purine nucleobase metabolic process: GCA_001922645_00506, mscL, typA, CTZ23_03515, rsmC, CTZ23_03505, CTZ23_00495, alc, hpxO, CTZ23_00510, CTZ23_00515, uraH, uraD, puuE
Allantoin metabolic process: CTZ23_00495, alc, uraH, uraD, puuE
Mixed, incl. Ion channel, and Xanthine transport: mscL, typA, CTZ23_03515, rsmC, CTZ23_03505
